A KEGG organism pathway
Organism: Crocodylus porosus (Australian saltwater crocodile) (Eukaryotes > Animals > Reptiles > Crocodylia)
Derived from the reference map by orthology, which does not show that the pathway is active here.

## Interactions and regulation (reference wiring, genes placed by orthology)
* Key: -> activation, -| inhibition, => induced expression, =| repressed expression, --- binding, -+- dissociation, ..> indirect effect, -/- lost interaction, ... state change.
* CASP3 -> XKR8 group (XKR8, XKR9, XKR7, XKR6, XKR4)
* CASP3 -| ATP8A1 group (ATP8A1, ATP8A2, ATP11C, ATP11B, ATP11A)
* XKR8 group --- BSG
* XKR8 group ... Phosphatidylserine
* Phosphatidylserine --- MFGE8; GAS6; PROS1; ADGRB1; 109310202 [TIMD4]; STAB2/109318265 [STAB1]
* MFGE8 --- ITGAV
* ITGAV --- ITGB3/ITGB5
* ITGB3/ITGB5 --- PTK2
* PTK2 phosphorylates BCAR1
* BCAR1 --- CRK/CRKL
* CRK/CRKL -> DOCK1 (binding/association)
* DOCK1 -> RAC1
* RAC1 -> ABCA1/ABCA7
* GAS6 --- MERTK; TYRO3
* MERTK -> MAPK1 (indirect effect)
* MAPK1 => PTGS2; ATP2A3/ATP2A2 (indirect effect)
* PTGS2 -> Prostaglandin E2 (indirect effect)
* Prostaglandin E2 -> PTGER4
* PTGER4 -> CREB1 (indirect effect)
* ATP2A3/ATP2A2 -| CAMK2D/CAMK2A/CAMK2G (indirect effect)
* CAMK2D/CAMK2A/CAMK2G phosphorylates MAPK12 group (MAPK12, MAPK11, MAPK14, MAPK13)
* MAPK12 group phosphorylates MAPKAPK2
* MAPKAPK2 ... ALOX5 (phosphorylation)
* TYRO3 --- ELMO1
* ELMO1 --- DOCK1
* PROS1 --- MERTK; TYRO3
* ADGRB1 --- ELMO1
* 109310202 [TIMD4] -> RAC1
* STAB2/109318265 [STAB1] --- GULP1
* GULP1 -> RAC1
* ATP8A1 group --- CDC50A
* ATP8A1 group ... Phosphatidylserine
* ATP --- P2RY2 group (P2RY2, P2RY6, P2RY12, 109314114 [P2RY2])
* UTP --- P2RY2 group
* Sphingosine 1-phosphate --- S1PR1
* S1PR1 -> NFATC2/NFATC1/NFATC3
* NFATC2/NFATC1/NFATC3 => HIF1A/ARNT
* THBS1 --- CD36
* CD36 -> MAP2K1/MAP2K2 (indirect effect)
* MAP2K1/MAP2K2 phosphorylates MAPK1
* ANO6 group (ANO6, ANO3, ANO4, ANO5, ANO7L1, ANO7, ANO9) ... Phosphatidylserine
* CALR3 --- LRP1; C1QB
* C1QB --- LRP1; SCARF1
* LRP1 --- GULP1
* SCARF1 --- GULP1
* CD47 --- SIRPA
* SIRPA -> PTPN6; PTPN11/109314434 [PTPN11]; PECAM1
* PECAM1 -> PTPN6
* PECAM1 --- PECAM1
* CX3CR1 => MERTK (indirect effect)
* ADAM17 group (ADAM17, ADAM10, 109320461 [ADAM10], 109317409 [ADAM9], 109324250 [ADAM9]) -| MERTK
* MEGF11/MEGF10 --- C1QB; GULP1
* JAK2 phosphorylates MAPK1
* MAPK1 -> CEBPB
* CEBPB => PPARG
* PPARG --- 109314000 [RXRA]
* PPARG => MERTK; GAS6; MFGE8; CD36
* RAB5A/RAB5C --- TGFBRAP1 group (TGFBRAP1, VPS8, VPS11, VPS18, VPS33A)
* DUSP8 group (DUSP8, DUSP4, DUSP16, DUSP5) -| MAPK1
* NAD+ -> SIRT1
* SIRT1 -> PBX1
* PBX1 => IL10
* SLC66A1/SLC66A1L ... L-Arginine
* VPS11 group (VPS11, VPS18, VPS33A, VPS39, VPS41) --- RAB7A/RAB7B
* LIPA group (LIPA, 109324285 [LIPA], 109312536 [LIPA], 109312537 [LIPA]) -> NR1H3; PPARD/PPARG
* NR1H3 => ABCA1/ABCA7
* PLA2G15 -> PPARD/PPARG

## Genes
* CASP3 (109309794): caspase-3 [K02187; EC 3.4.22.56]
* CASP7 (109324255): caspase-7 isoform X1 [K04397; EC 3.4.22.60]
* 109324644: caspase-3-like [K04397; EC 3.4.22.60]
* 109317659: caspase-1-like [K01370; EC 3.4.22.36]
* PANX1 (109306764): pannexin-1 [K03443]
* 109314114: P2Y purinoceptor 2-like [K04269]
* P2RY2 (109305577): P2Y purinoceptor 2 [K04269]
* P2RY6 (109306888): P2Y purinoceptor 6 isoform X1 [K04272]
* P2RY12 (109308346): P2Y purinoceptor 12 [K04298]
* SPHK1 (109315104): sphingosine kinase 1 isoform X1 [K04718; EC 2.7.1.91]
* S1PR1 (109307234): sphingosine 1-phosphate receptor 1 [K04288]
* PLA2G6 (109315942): 85/88 kDa calcium-independent phospholipase A2 [K16343; EC 3.1.1.4]
* ABCA1 (109323437): ATP-binding cassette sub-family A member 1 [K05641]
* ABCA7 (109312396): ATP-binding cassette sub-family A member 7 [K05641]
* GPR132 (109320637): probable G-protein coupled receptor 132 [K08426]
* ADAM17 (109312094): disintegrin and metalloproteinase domain-containing protein 17 [K06059; EC 3.4.24.86]
* ADAM10 (109308972): disintegrin and metalloproteinase domain-containing protein 10 [K06704; EC 3.4.24.81]
* 109320461: disintegrin and metalloproteinase domain-containing protein 10-like [K06704; EC 3.4.24.81]
* CX3CR1 (109311778): CX3C chemokine receptor 1 [K04192]
* NFATC2 (109318756): nuclear factor of activated T-cells, cytoplasmic 2 isoform X1 [K17332]
* NFATC1 (109316541): nuclear factor of activated T-cells, cytoplasmic 1 isoform X1 [K04446]
* NFATC3 (109310333): nuclear factor of activated T-cells, cytoplasmic 3 [K17333]
* HIF1A (109320697): hypoxia-inducible factor 1-alpha isoform X1 [K08268]
* ARNT (109324825): aryl hydrocarbon receptor nuclear translocator isoform X1 [K09097]
* JAK2 (109323526): tyrosine-protein kinase JAK2 [K04447; EC 2.7.10.2]
* MAPK1 (109312999): mitogen-activated protein kinase 1 [K04371; EC 2.7.11.24]
* CEBPB (109318702): CCAAT/enhancer-binding protein beta [K10048]
* PPARG (109311369): peroxisome proliferator-activated receptor gamma [K08530]
* 109314000: retinoic acid receptor RXR-alpha isoform X1 [K08524]
* MFGE8 (109309118): lactadherin isoform X1 [K17253]
* GAS6 (109306284): growth arrest-specific protein 6 [K05464]
* MERTK (109316206): tyrosine-protein kinase Mer isoform X1 [K05117; EC 2.7.10.1]
* CD36 (109315766): platelet glycoprotein 4 isoform X1 [K06259]
* THBS1 (109320792): thrombospondin-1 [K16857]
* MAP2K1 (109309197): dual specificity mitogen-activated protein kinase kinase 1 [K04368; EC 2.7.12.2]
* MAP2K2 (109324852): dual specificity mitogen-activated protein kinase kinase 2 [K04369; EC 2.7.12.2]
* PTGS2 (109307218): prostaglandin G/H synthase 2 [K11987; EC 1.14.99.1]
* PTGER4 (109307860): prostaglandin E2 receptor EP4 subtype [K04261]
* CREB1 (109322819): cyclic AMP-responsive element-binding protein 1 [K05870]
* ATP2A3 (109317028): sarcoplasmic/endoplasmic reticulum calcium ATPase 3 isoform X1 [K05853; EC 7.2.2.10]
* ATP2A2 (109312616): sarcoplasmic/endoplasmic reticulum calcium ATPase 2 isoform X1 [K05853; EC 7.2.2.10]
* CAMK2D (109309367): calcium/calmodulin-dependent protein kinase type II subunit delta isoform X1 [K04515; EC 2.7.11.17]
* CAMK2A (109310164): calcium/calmodulin-dependent protein kinase type II subunit alpha isoform X1 [K04515; EC 2.7.11.17]
* CAMK2G (109323865): calcium/calmodulin-dependent protein kinase type II subunit gamma [K04515; EC 2.7.11.17]
* MAPK12 (109315663): mitogen-activated protein kinase 12 isoform X1 [K04441; EC 2.7.11.24]
* MAPK11 (109315664): mitogen-activated protein kinase 11 [K04441; EC 2.7.11.24]
* MAPK14 (109317454): mitogen-activated protein kinase 14 [K04441; EC 2.7.11.24]
* MAPK13 (109317501): mitogen-activated protein kinase 13 [K04441; EC 2.7.11.24]
* MAPKAPK2 (109317923): MAP kinase-activated protein kinase 2 [K04443; EC 2.7.11.1]
* ALOX5 (109324293): arachidonate 5-lipoxygenase [K00461; EC 1.13.11.34]
* DUSP8 (109321384): dual specificity protein phosphatase 8 isoform X1 [K04459; EC 3.1.3.16, 3.1.3.48]
* DUSP4 (109309464): dual specificity protein phosphatase 4 [K04459; EC 3.1.3.16, 3.1.3.48]
* DUSP16 (109316310): dual specificity protein phosphatase 16 [K04459; EC 3.1.3.16, 3.1.3.48]
* DUSP5 (109324251): dual specificity protein phosphatase 5 [K04459; EC 3.1.3.16, 3.1.3.48]
* ANO6 (109315570): anoctamin-6 isoform X1 [K19500]
* ANO3 (109321273): anoctamin-3 isoform X1 [K19498]
* ANO4 (109316795): anoctamin-4 [K19499]
* ANO5 (109321315): anoctamin-5 isoform X1 [K19480]
* ANO7L1 (109314330): anoctamin-7 [K19501]
* ANO7 (109315356): anoctamin-7 [K19501]
* ANO9 (109318176): anoctamin-9 [K19503]
* BSG (109312283): basigin [K06535]
* XKR8 (109318552): XK-related protein 8 [K26813]
* XKR9 (109319492): LOW QUALITY PROTEIN: XK-related protein 9 [K26814]
* XKR7 (109313082): XK-related protein 7 [K26811]
* XKR6 (109311520): XK-related protein 6 [K26811]
* XKR4 (109318754): XK-related protein 4 [K26811]
* ATP8A1 (109322081): phospholipid-transporting ATPase IA isoform X1 [K14802; EC 7.6.2.1]
* ATP8A2 (109306648): phospholipid-transporting ATPase IB [K14802; EC 7.6.2.1]
* ATP11C (109311021): phospholipid-transporting ATPase IG isoform X1 [K26934; EC 7.6.2.1]
* ATP11B (109308471): probable phospholipid-transporting ATPase IF isoform X1 [K26934; EC 7.6.2.1]
* ATP11A (109306300): probable phospholipid-transporting ATPase IH isoform X1 [K26934; EC 7.6.2.1]
* CDC50A (109311803): cell cycle control protein 50A [K26935]
* PROS1 (109324949): vitamin K-dependent protein S [K03908]
* ITGAV (109322812): integrin alpha-V [K06487]
* ITGB3 (109318975): integrin beta-3 [K06493]
* ITGB5 (109322870): integrin beta-5 [K06588]
* TYRO3 (109321291): tyrosine-protein kinase receptor TYRO3 isoform X1 [K05116; EC 2.7.10.1]
* ADGRB1 (109322381): brain-specific angiogenesis inhibitor 1 isoform X1 [K04596]
* 109310202: T-cell immunoglobulin and mucin domain-containing protein 2-like isoform X1 [K26936]
* 109318265: stabilin-1-like [K19020]
* STAB2 (109316565): stabilin-2 isoform X1 [K19013]
* PTK2 (109322207): focal adhesion kinase 1 isoform X1 [K05725; EC 2.7.10.2]
* BCAR1 (109310330): breast cancer anti-estrogen resistance protein 1 [K05726]
* CRK (109317278): adapter molecule crk isoform X1 [K04438]
* CRKL (109312825): crk-like protein [K04438]
* ELMO1 (109312619): engulfment and cell motility protein 1 isoform X1 [K12366]
* DOCK1 (109323984): dedicator of cytokinesis protein 1 isoform X1 [K13708]
* RAC1 (109314872): ras-related C3 botulinum toxin substrate 1 isoform X1 [K04392]
* 109317409: disintegrin and metalloproteinase domain-containing protein 9-like isoform X1 [K06834; EC 3.4.24.-]
* 109324250: disintegrin and metalloproteinase domain-containing protein 9-like [K06834; EC 3.4.24.-]
* CALR3 (109312380): calreticulin-3 isoform X1 [K08057]
* C1QB (109314280): complement C1q subcomponent subunit B isoform X1 [K03987]
* LRP1 (109324307): prolow-density lipoprotein receptor-related protein 1 [K04550]
* MEGF11 (109309192): multiple epidermal growth factor-like domains protein 11 isoform X1 [K24068]
* MEGF10 (109323547): multiple epidermal growth factor-like domains protein 10 isoform X1 [K24068]
* SCARF1 (109317271): scavenger receptor class F member 1 isoform X1 [K24318]
* GULP1 (109322473): PTB domain-containing engulfment adapter protein 1 [K23285]
* RAB17 (109322893): ras-related protein Rab-17 isoform X1 [K07909]
* RAB5A (109310618): ras-related protein Rab-5A [K07887]
* RAB5C (109320361): ras-related protein Rab-5C [K07889]
* TGFBRAP1 (109306256): transforming growth factor-beta receptor-associated protein 1 [K20177]
* VPS8 (109315315): vacuolar protein sorting-associated protein 8 homolog isoform X1 [K20178]
* VPS11 (109318105): vacuolar protein sorting-associated protein 11 homolog [K20179]
* VPS18 (109321353): vacuolar protein sorting-associated protein 18 homolog [K20181]
* VPS33A (109312636): vacuolar protein sorting-associated protein 33A [K20182]
* RAB14 (109314039): ras-related protein Rab-14 [K07881]
* VPS39 (109321290): vam6/Vps39-like protein [K20183]
* VPS41 (109312737): vacuolar protein sorting-associated protein 41 homolog isoform X1 [K20184]
* RAB7A (109311285): ras-related protein Rab-7a [K07897; EC 3.6.5.2]
* RAB7B (109317725): ras-related protein Rab-7b isoform X1 [K07898]
* SLC66A1 (109314358): lysosomal amino acid transporter 1 homolog isoform X1 [K23678]
* SLC66A1L (109308379): putative uncharacterized protein PQLC2L [K23678]
* ARG2 (109321342): arginase-2, mitochondrial [K01476; EC 3.5.3.1]
* ARG1 (109312018): LOW QUALITY PROTEIN: arginase-1 [K01476; EC 3.5.3.1]
* ODC1 (109311651): ornithine decarboxylase [K01581; EC 4.1.1.17]
* AZIN2 (109318355): antizyme inhibitor 2 isoform X1 [K01581; EC 4.1.1.17]
* CH25H (109324314): cholesterol 25-hydroxylase [K10223; EC 1.14.99.38]
* NR1H3 (109321387): oxysterols receptor LXR-alpha [K08536]
* CPT1A (109318184): carnitine O-palmitoyltransferase 1, liver isoform isoform X1 [K08765; EC 2.3.1.21]
* 109310562: cytochrome b-c1 complex subunit Rieske, mitochondrial [K00411; EC 7.1.1.8]
* SIRT1 (109312550): NAD-dependent protein deacetylase sirtuin-1 [K11411; EC 2.3.1.286]
* PBX1 (109307132): pre-B-cell leukemia transcription factor 1 isoform X1 [K09355]
* IL10 (109317713): interleukin-10 [K05443]
* LIPA (109324008): lysosomal acid lipase/cholesteryl ester hydrolase [K01052; EC 3.1.1.13]
* 109324285: lysosomal acid lipase/cholesteryl ester hydrolase-like isoform X1 [K01052; EC 3.1.1.13]
* 109312536: lysosomal acid lipase/cholesteryl ester hydrolase-like [K01052; EC 3.1.1.13]
* 109312537: lysosomal acid lipase/cholesteryl ester hydrolase-like [K01052; EC 3.1.1.13]
* PLA2G15 (109310385): group XV phospholipase A2 [K06129; EC 3.1.1.5]
* PPARD (109317831): peroxisome proliferator-activated receptor delta isoform X1 [K04504]
* SLC2A1 (109314289): solute carrier family 2, facilitated glucose transporter member 1 [K07299]
* SLC16A1 (109317866): monocarboxylate transporter 1 [K08179]
* SGK1 (109312037): serine/threonine-protein kinase Sgk1 isoform X1 [K13302; EC 2.7.11.1]
* CD47 (109305619): leukocyte surface antigen CD47 isoform X1 [K06266]
* PECAM1 (109314977): platelet endothelial cell adhesion molecule isoform X1 [K06471]
* SIRPA (109318878): tyrosine-protein phosphatase non-receptor type substrate 1 isoform X1 [K06551]
* PTPN6 (109319380): tyrosine-protein phosphatase non-receptor type 6 isoform X1 [K05697; EC 3.1.3.48]
* 109314434: tyrosine-protein phosphatase non-receptor type 11-like [K07293; EC 3.1.3.48]
* PTPN11 (109312671): tyrosine-protein phosphatase non-receptor type 11 [K07293; EC 3.1.3.48]

This pathway is Efferocytosis - Crocodylus porosus (Australian saltwater crocodile).
KEGG pathway cpoo04148
Class: Cellular Processes > Transport and catabolism
